EMBL GEMs Desulfacinum infernum DSM 9756: Aromatic Compounds Degradation, B Ketoadipate pathway
Organism: Desulfacinum infernum DSM 9756
6 reactions and 2 genes.
The model file names no subsystems; reactions are grouped by the subsystem or pathway that their identifiers have in BiGG, VMH, KEGG or MetaCyc, so a group may be only a fragment of its pathway.

1. Dehydroshikimate dehydratase (DHSKDH), EC 4.2.1.118
   3-Dehydroshikimate → H2O + 3,4-Dihydroxybenzoate  (cytosol)

2. Protocatechuate 3 4 dioxygenase (PCADYOX), EC 1.13.11.3
   O2 + 3,4-Dihydroxybenzoate → 2 H+ + Cis,cis-Butadiene-1,2,4-tricarboxylate  (cytosol)

3. MUCCY kt (MUCCY_kt), EC 5.5.1.2
   H+ + Cis,cis-Butadiene-1,2,4-tricarboxylate → 4-Carboxymuconolactone  (cytosol)

4. 4CMLCL kt (4CMLCL_kt), EC 4.1.1.44
   H+ + 4-Carboxymuconolactone → CO2 + 5-Oxo-4,5-dihydrofuran-2-acetate  (cytosol)
   Genes: WP_073040922.1

5. 3-oxoadipate enol-lactone hydrolase (OXOAEL), EC 3.1.1.24
   H2O + 5-Oxo-4,5-dihydrofuran-2-acetate → H+ + 3-Oxoadipate  (cytosol)
   Genes: WP_073038781.1

6. 3-oxoadipate CoA-transferase (3OADPCOAT), EC 2.8.3.6
   Succinyl-CoA + 3-Oxoadipate → 3-Oxoadipyl-CoA + Succinate  (cytosol)

Genes: WP_073040922.1, WP_073038781.1